Caprolactam degradation in Phaeodactylum tricornutum (strain CCAP 1055/1)
Subsystem of Path2Models BMID000000140419, a genome-scale metabolic model of Phaeodactylum tricornutum (strain CCAP 1055/1). It holds 2 reactions and 3 genes.
The model assigns no subsystems; reactions are grouped by the KEGG pathway of their KEGG reaction, so a group may be only a fragment of its pathway. Arrows are two-way because the pipeline did not curate directions.

reaction | equation | compartment | EC | gene rule | PMID
MNXR60329_i: (3S)-3-hydroxyacyl-CoA hydro-lyase | H2O + 2,3-didehydroadipoyl-CoA <=> 3-hydroxyadipyl-CoA | intracellular | 4.2.1.17 | PHATRDRAFT_35240 or PHATRDRAFT_55192 | -
MNXR60328_i: (S)-3-hydroxyacyl-CoA:NAD+ oxidoreductase | H(+) + NADH(2-) + 3-oxoadipyl-CoA(5-) <=> 3-hydroxyadipyl-CoA + NAD(+) | intracellular | 1.1.1.157, 1.1.1.35 | HAD2 [PHATRDRAFT_39681] | -